Clusters of the STRING functional association network
Organism: Lodderomyces parapsilosis CDC317

RNA Polymerase II Transcription Elongation, and FACT complex: G8B5W7_CANPC, G8B5W9_CANPC, G8B633_CANPC, G8B7C9_CANPC, G8B7Y4_CANPC, G8B857_CANPC, G8B889_CANPC, G8B890_CANPC, G8B8S1_CANPC, G8B963_CANPC, G8BB23_CANPC, G8BCN9_CANPC, G8BDU6_CANPC, RPO21, G8BF60_CANPC, G8BFP5_CANPC, G8BGN1_CANPC, G8BH94_CANPC, G8BHE9_CANPC, G8BJN0_CANPC, G8BJQ9_CANPC, G8BJR7_CANPC, G8BKF0_CANPC, G8BKS2_CANPC
RNA polymerase II, core complex, and RNA polymerase II C-terminal domain binding: G8B5W7_CANPC, G8B5W9_CANPC, G8B633_CANPC, G8B7C9_CANPC, G8B7Y4_CANPC, G8B8S1_CANPC, G8B963_CANPC, G8BDU6_CANPC, RPO21, G8BF60_CANPC, G8BGN1_CANPC, G8BH94_CANPC, G8BHE9_CANPC, G8BJN0_CANPC, G8BJQ9_CANPC, G8BKF0_CANPC
RNA polymerase II, core complex: G8B5W7_CANPC, G8B5W9_CANPC, G8B633_CANPC, G8B7C9_CANPC, RPO21, G8BH94_CANPC, G8BJN0_CANPC
RNA polymerase II C-terminal domain binding, and FACT complex: G8B7Y4_CANPC, G8B8S1_CANPC, G8B963_CANPC, G8BDU6_CANPC, G8BHE9_CANPC, G8BKF0_CANPC
Mixed, incl. Ino80 complex, and Zinc finger C2H2-type: G8B4T9_CANPC, G8B4U7_CANPC, G8B5X4_CANPC, G8B610_CANPC, G8B6S3_CANPC, G8B6T6_CANPC, G8B7B0_CANPC, G8B834_CANPC, G8B966_CANPC, G8B9R2_CANPC, G8B9X1_CANPC, G8BAL3_CANPC, G8BAL9_CANPC, G8BB37_CANPC, G8BBS8_CANPC, G8BD48_CANPC, G8BD86_CANPC, G8BDZ1_CANPC, G8BF81_CANPC, G8BFD9_CANPC, G8BFG8_CANPC, G8BFJ2_CANPC, G8BFX2_CANPC, G8BFX4_CANPC, G8BGH0_CANPC, G8BGJ7_CANPC, G8BHF9_CANPC, G8BHX5_CANPC, G8BI80_CANPC, G8BIG9_CANPC, G8BIJ2_CANPC, G8BJP2_CANPC, G8BK23_CANPC, G8BKZ7_CANPC
RNA polymerase III complex, and RNA Polymerase I Transcription Initiation: G8B538_CANPC, G8B659_CANPC, G8B8G7_CANPC, G8B8V0_CANPC, G8B918_CANPC, G8BA83_CANPC, G8BBF0_CANPC, G8BBJ9_CANPC, G8BBQ2_CANPC, G8BC53_CANPC, G8BC81_CANPC, RPA190, G8BCK8_CANPC, G8BDX4_CANPC, G8BEB4_CANPC, G8BEU1_CANPC, G8BF30_CANPC, G8BFX6_CANPC, G8BG27_CANPC, G8BG40_CANPC, G8BGM2_CANPC, G8BHW7_CANPC, G8BI86_CANPC, G8BJ54_CANPC, G8BJM1_CANPC, G8BK13_CANPC, GLK1
RNA polymerase III complex: G8B538_CANPC, G8B659_CANPC, G8B8G7_CANPC, G8B8V0_CANPC, G8BBF0_CANPC, G8BBQ2_CANPC, G8BG27_CANPC, G8BGM2_CANPC, G8BHW7_CANPC, G8BK13_CANPC, GLK1
tRNA transcription: G8B538_CANPC, G8B8G7_CANPC, G8BBF0_CANPC, G8BBQ2_CANPC, G8BGM2_CANPC
Mixed, incl. Ino80 complex, and Zinc finger C2H2-type: G8B4T9_CANPC, G8B4U7_CANPC, G8B5X4_CANPC, G8B610_CANPC, G8B6S3_CANPC, G8B7B0_CANPC, G8B834_CANPC, G8B9R2_CANPC, G8B9X1_CANPC, G8BAL3_CANPC, G8BB37_CANPC, G8BBS8_CANPC, G8BD48_CANPC, G8BDZ1_CANPC, G8BF81_CANPC, G8BFD9_CANPC, G8BFG8_CANPC, G8BFJ2_CANPC, G8BFX2_CANPC, G8BFX4_CANPC, G8BGJ7_CANPC, G8BHF9_CANPC, G8BHX5_CANPC, G8BI80_CANPC, G8BIG9_CANPC, G8BJP2_CANPC, G8BK23_CANPC, G8BKZ7_CANPC
RNA polymerase I complex: G8B918_CANPC, G8BBJ9_CANPC, RPA190, G8BCK8_CANPC, G8BDX4_CANPC, G8BF30_CANPC, G8BFX6_CANPC, G8BI86_CANPC, G8BJ54_CANPC, G8BJM1_CANPC
Mixed, incl. Ino80 complex, and E3 ubiquitin ligases ubiquitinate target proteins: G8B4T9_CANPC, G8B4U7_CANPC, G8B5X4_CANPC, G8B610_CANPC, G8B6S3_CANPC, G8B7B0_CANPC, G8B834_CANPC, G8B9X1_CANPC, G8BAL3_CANPC, G8BD48_CANPC, G8BDZ1_CANPC, G8BF81_CANPC, G8BFD9_CANPC, G8BFJ2_CANPC, G8BFX2_CANPC, G8BFX4_CANPC, G8BGJ7_CANPC, G8BHF9_CANPC, G8BHX5_CANPC, G8BI80_CANPC, G8BIG9_CANPC, G8BJP2_CANPC, G8BK23_CANPC
Basal transcription factors: G8B547_CANPC, G8B5H3_CANPC, G8B861_CANPC, G8B8J3_CANPC, G8B8R9_CANPC, G8B9D0_CANPC, G8B9L5_CANPC, G8B9T6_CANPC, G8BAE4_CANPC, G8BB75_CANPC, G8BB87_CANPC, G8BBN9_CANPC, G8BBT7_CANPC, G8BBY3_CANPC, G8BCD1_CANPC, G8BCR6_CANPC, G8BD33_CANPC, G8BDW6_CANPC, G8BES4_CANPC, G8BEV5_CANPC, G8BF61_CANPC, G8BFG6_CANPC, G8BFV3_CANPC, G8BG26_CANPC, G8BGA3_CANPC, G8BGK5_CANPC, G8BI03_CANPC, G8BIA0_CANPC, G8BIJ7_CANPC, G8BIX9_CANPC, G8BJL6_CANPC, G8BK04_CANPC, G8BKW9_CANPC
Transcription factor TFIIH holo complex, and Transcription factor TFIIE complex: G8B5H3_CANPC, G8B861_CANPC, G8B8J3_CANPC, G8B8R9_CANPC, G8B9D0_CANPC, G8B9T6_CANPC, G8BBN9_CANPC, G8BCD1_CANPC, G8BCR6_CANPC, G8BES4_CANPC, G8BF61_CANPC, G8BFV3_CANPC, G8BG26_CANPC, G8BI03_CANPC, G8BIA0_CANPC, G8BIJ7_CANPC, G8BIX9_CANPC
Transcription factor TFIIH holo complex: G8B5H3_CANPC, G8B861_CANPC, G8B8R9_CANPC, G8B9D0_CANPC, G8B9T6_CANPC, G8BBN9_CANPC, G8BCD1_CANPC, G8BCR6_CANPC, G8BF61_CANPC, G8BFV3_CANPC, G8BG26_CANPC, G8BIX9_CANPC
Transcription factor TFIIH core complex: G8B5H3_CANPC, G8B8R9_CANPC, G8B9D0_CANPC, G8BBN9_CANPC, G8BF61_CANPC, G8BG26_CANPC
Transcription factor TFIIE complex, and Transcription factor TFIIK complex: G8B861_CANPC, G8B9T6_CANPC, G8BCD1_CANPC, G8BCR6_CANPC, G8BIX9_CANPC
Transcription factor TFIIA complex, and Transcription Factor IIF, Rap30/Rap74, interaction: G8B8J3_CANPC, G8BES4_CANPC, G8BI03_CANPC, G8BIA0_CANPC, G8BIJ7_CANPC
Mixed, incl. Ino80 complex, and E3 ubiquitin ligases ubiquitinate target proteins: G8B4T9_CANPC, G8B4U7_CANPC, G8B5X4_CANPC, G8B610_CANPC, G8B6S3_CANPC, G8B7B0_CANPC, G8B834_CANPC, G8B9X1_CANPC, G8BAL3_CANPC, G8BD48_CANPC, G8BDZ1_CANPC, G8BF81_CANPC, G8BFD9_CANPC, G8BFX4_CANPC, G8BGJ7_CANPC, G8BHF9_CANPC, G8BIG9_CANPC, G8BJP2_CANPC
Transcription factor TFIID complex: G8B547_CANPC, G8B9L5_CANPC, G8BAE4_CANPC, G8BB75_CANPC, G8BB87_CANPC, G8BBT7_CANPC, G8BD33_CANPC, G8BFG6_CANPC, G8BGA3_CANPC, G8BGK5_CANPC, G8BJL6_CANPC, G8BK04_CANPC, G8BKW9_CANPC
Transcription factor TFIID complex: G8B547_CANPC, G8B9L5_CANPC, G8BB75_CANPC, G8BBT7_CANPC, G8BD33_CANPC, G8BGK5_CANPC, G8BJL6_CANPC, G8BKW9_CANPC
cyclin/CDK positive transcription elongation factor complex, and Cyclin/Cyclin-like subunit Ssn8: G8B6K9_CANPC, G8B897_CANPC, G8BDL7_CANPC, G8BJ93_CANPC, G8BK06_CANPC
Ino80 complex, and DNA end binding: G8B4U7_CANPC, G8B5X4_CANPC, G8B610_CANPC, G8B6S3_CANPC, G8B9X1_CANPC, G8BAL3_CANPC, G8BDZ1_CANPC, G8BF81_CANPC, G8BFD9_CANPC, G8BFX4_CANPC, G8BHF9_CANPC, G8BIG9_CANPC
Mitochondrial transcription initiation, and Ribosomal RNA adenine methyltransferase KsgA/Erm: RPO41, G8B932_CANPC, GCF1, G8BF84_CANPC, G8BIJ5_CANPC
Mediator complex, and Cytochrome P450 - arranged by substrate type: G8B524_CANPC, MED19, MED17, G8B5U0_CANPC, G8B717_CANPC, MED11, G8B912_CANPC, G8B9G4_CANPC, G8B9N7_CANPC, G8B9N9_CANPC, G8BA48_CANPC, G8BA86_CANPC, MED10, G8BAT4_CANPC, G8BAW3_CANPC, G8BAX0_CANPC, G8BBI4_CANPC, G8BBM9_CANPC, G8BCZ2_CANPC, G8BDR2_CANPC, G8BDS1_CANPC, G8BDX0_CANPC, G8BF59_CANPC, G8BFZ5_CANPC, MED5, G8BH23_CANPC, G8BH64_CANPC, G8BHF0_CANPC, MED20, G8BI25_CANPC, G8BIE5_CANPC, G8BIG4_CANPC, G8BIN4_CANPC, G8BJ22_CANPC, G8BJ63_CANPC, MED18, G8BK42_CANPC, G8BK47_CANPC, G8BK51_CANPC, MED16
Mediator complex, and Cytochrome P450 - arranged by substrate type: MED19, MED17, G8B5U0_CANPC, G8B717_CANPC, MED11, G8B9G4_CANPC, G8B9N9_CANPC, G8BA48_CANPC, G8BA86_CANPC, MED10, G8BAT4_CANPC, G8BAW3_CANPC, G8BAX0_CANPC, G8BCZ2_CANPC, G8BDX0_CANPC, G8BF59_CANPC, G8BFZ5_CANPC, MED5, G8BH23_CANPC, G8BHF0_CANPC, MED20, G8BI25_CANPC, G8BIE5_CANPC, G8BIG4_CANPC, G8BIN4_CANPC, G8BJ63_CANPC, MED18, G8BK42_CANPC, G8BK47_CANPC, G8BK51_CANPC, MED16
Mediator complex, and MAP-kinase scaffold activity: MED19, MED17, G8B5U0_CANPC, G8B717_CANPC, MED11, G8B9G4_CANPC, G8BA48_CANPC, MED10, G8BAT4_CANPC, G8BAW3_CANPC, G8BAX0_CANPC, G8BCZ2_CANPC, G8BDX0_CANPC, G8BF59_CANPC, MED5, G8BHF0_CANPC, MED20, G8BI25_CANPC, G8BIE5_CANPC, G8BIG4_CANPC, G8BIN4_CANPC, G8BJ63_CANPC, MED18, G8BK47_CANPC, G8BK51_CANPC, MED16
Mediator complex: MED19, MED17, G8B5U0_CANPC, G8B717_CANPC, MED11, G8B9G4_CANPC, MED10, G8BAT4_CANPC, G8BDX0_CANPC, G8BF59_CANPC, MED5, MED20, G8BIE5_CANPC, G8BIN4_CANPC, G8BJ63_CANPC, MED18, G8BK51_CANPC, MED16
Core mediator complex, and Mediator complex: MED19, MED17, G8B5U0_CANPC, G8B717_CANPC, MED11, G8B9G4_CANPC, MED10, MED20, G8BIE5_CANPC, G8BJ63_CANPC, MED18, G8BK51_CANPC
Ino80 complex: G8B4U7_CANPC, G8B5X4_CANPC, G8BF81_CANPC, G8BFD9_CANPC, G8BFX4_CANPC, G8BHF9_CANPC
Core mediator complex: MED17, G8B717_CANPC, G8B9G4_CANPC, MED10, G8BJ63_CANPC
Mixed, incl. MAP-kinase scaffold activity, and Integral peroxisomal membrane peroxin: G8BAW3_CANPC, G8BAX0_CANPC, G8BCZ2_CANPC, G8BHF0_CANPC, G8BIG4_CANPC
Cytochrome P450, conserved site, and Flavin adenine dinucleotide binding: G8B524_CANPC, G8B912_CANPC, G8BBI4_CANPC, G8BDR2_CANPC, G8BH64_CANPC
Mixed, incl. Hyaluronan biosynthesis and export, and TRC complex: G8B4Y6_CANPC, ILV5, G8B678_CANPC, G8B6C1_CANPC, GET3, G8B9L6_CANPC, G8B9P8_CANPC, G8B9Q7_CANPC, G8B9R0_CANPC, G8B9Y1_CANPC, GET2, G8BAD5_CANPC, G8BAE2_CANPC, G8BBW5_CANPC, G8BDV8_CANPC, G8BDY1_CANPC, G8BEA1_CANPC, GET1, G8BEY1_CANPC, G8BG83_CANPC, G8BGS2_CANPC, G8BI04_CANPC, G8BJC7_CANPC, G8BJP7_CANPC, G8BK79_CANPC, G8BKX5_CANPC
Mixed, incl. Hyaluronan biosynthesis and export, and Exomer complex: G8B4Y6_CANPC, ILV5, G8B678_CANPC, G8B9L6_CANPC, G8B9P8_CANPC, G8BAE2_CANPC, G8BBW5_CANPC, G8BDV8_CANPC, G8BEY1_CANPC, G8BGS2_CANPC, G8BI04_CANPC, G8BJP7_CANPC, G8BK79_CANPC
Chitin synthase: G8B9P8_CANPC, G8BAE2_CANPC, G8BBW5_CANPC, G8BGS2_CANPC, G8BK79_CANPC
Mixed, incl. TRC complex, and GET complex: G8B6C1_CANPC, GET3, G8B9Q7_CANPC, G8B9R0_CANPC, GET2, G8BAD5_CANPC, G8BDY1_CANPC, G8BEA1_CANPC, GET1, G8BG83_CANPC, G8BKX5_CANPC
Protein insertion into ER membrane, and SGT family: G8B6C1_CANPC, GET3, G8B9Q7_CANPC, GET2, G8BEA1_CANPC, GET1
Mixed, incl. Androgen biosynthesis, and Potassium ion transmembrane transporter activity: G8B8Z6_CANPC, G8BA41_CANPC, G8BAM1_CANPC, G8BDF1_CANPC, G8BDF2_CANPC
Mixed, incl. Phosphatidic acid binding, and Zinc finger, double-stranded RNA binding: G8B6G8_CANPC, G8B6L2_CANPC, G8BC13_CANPC, G8BDX7_CANPC, G8BGL1_CANPC
Mixed, incl. Kinetochore, and Gamma-tubulin small complex: G8B4X3_CANPC, G8B4X5_CANPC, G8B4Z3_CANPC, G8B598_CANPC, G8B5Y7_CANPC, G8B645_CANPC, G8B6V8_CANPC, HAC1, G8B7G4_CANPC, G8B7P9_CANPC, G8B8E4_CANPC, G8B8M5_CANPC, G8B981_CANPC, G8B9U6_CANPC, G8BA67_CANPC, G8BAC4_CANPC, G8BAY6_CANPC, G8BB36_CANPC, G8BBP1_CANPC, G8BBP8_CANPC, G8BBV1_CANPC, G8BC76_CANPC, G8BCH5_CANPC, G8BCL5_CANPC, G8BDP1_CANPC, G8BF03_CANPC, G8BF82_CANPC, G8BG49_CANPC, G8BG64_CANPC, G8BGI1_CANPC, G8BH80_CANPC, G8BHA1_CANPC, G8BHP1_CANPC, G8BHT5_CANPC, G8BI71_CANPC, G8BIB2_CANPC, PGA30, G8BIE4_CANPC, G8BJW6_CANPC, G8BKA1_CANPC, G8BKG4_CANPC, G8BL48_CANPC
